Pathway: Arginine biosynthesis - Aeribacillus pallidus
KEGG pathway apak00220
Organism: Aeribacillus pallidus (Prokaryotes > Bacteria > Bacilli > Aeribacillus)
Genes are placed on KEGG's reference pathway by orthology. The organism may not use every step.
Only part of this genome's gene assignments is listed here.
Class: Metabolism > Amino acid metabolism

[Ornithine biosynthesis, glutamate => ornithine (module M00028, complete in this genome)]
1) L-Glutamate => N-Acetyl-L-glutamate. Acetyl-CoA + L-Glutamate <=> CoA + N-Acetyl-L-glutamate (R00259, EC 2.3.1.1). Catalysed by amino-acid N-acetyltransferase: AP3564_01345; glutamate N-acetyltransferase / amino-acid N-acetyltransferase: AP3564_10035.
2) N-Acetyl-L-glutamate => N-Acetyl-L-glutamate 5-phosphate. ATP + N-Acetyl-L-glutamate <=> ADP + N-Acetyl-L-glutamate 5-phosphate (R02649, EC 2.7.2.8). Catalysed by acetylglutamate kinase: AP3564_10040.
3) N-Acetyl-L-glutamate 5-phosphate => N-Acetyl-L-glutamate 5-semialdehyde. N-Acetyl-L-glutamate 5-semialdehyde + Orthophosphate + NADP+ <=> N-Acetyl-L-glutamate 5-phosphate + NADPH + H+ (R03443, EC 1.2.1.38). Catalysed by N-acetyl-gamma-glutamyl-phosphate reductase: AP3564_10030.
4) N-Acetyl-L-glutamate 5-semialdehyde => N-Acetylornithine. N-Acetylornithine + 2-Oxoglutarate <=> N-Acetyl-L-glutamate 5-semialdehyde + L-Glutamate (R02283, EC 2.6.1.11). Catalysed by acetylornithine/N-succinyldiaminopimelate aminotransferase: AP3564_10045.
5) N-Acetylornithine <=> L-Ornithine. N-Acetylornithine + L-Glutamate <=> L-Ornithine + N-Acetyl-L-glutamate (R02282, EC 2.3.1.35). Catalysed by glutamate N-acetyltransferase / amino-acid N-acetyltransferase: AP3564_10035.

[Arginine biosynthesis, ornithine => arginine (module M00844, complete in this genome)]
1) Carbamoyl phosphate + L-Ornithine => L-Citrulline. Carbamoyl phosphate + L-Ornithine <=> Orthophosphate + L-Citrulline (R01398, EC 2.1.3.3). Catalysed by ornithine carbamoyltransferase: AP3564_10060.
2) L-Citrulline + L-Aspartate => N-(L-Arginino)succinate. ATP + L-Citrulline + L-Aspartate <=> AMP + Diphosphate + N-(L-Arginino)succinate (R01954, EC 6.3.4.5). Catalysed by argininosuccinate synthase: AP3564_19450.
3) N-(L-Arginino)succinate => L-Arginine + Fumarate. N-(L-Arginino)succinate <=> Fumarate + L-Arginine (R01086, EC 4.3.2.1). Catalysed by argininosuccinate lyase: AP3564_19445.

[Ornithine-ammonia cycle (module M00978, partly present)]
1) Ammonia => L-Glutamine. ATP + L-Glutamate + Ammonia <=> ADP + Orthophosphate + L-Glutamine (R00253, EC 6.3.1.2). Catalysed by glutamine synthetase: AP3564_15765.
2) L-Glutamine => Carbamoyl phosphate. 2 ATP + L-Glutamine + HCO3- + H2O <=> 2 ADP + Orthophosphate + L-Glutamate + Carbamoyl phosphate (R00575, EC 6.3.5.5). Catalysed by carbamoyl-phosphate synthase large subunit: AP3564_10055, AP3564_16540; carbamoyl-phosphate synthase small subunit: AP3564_10050, AP3564_16545.
3) Carbamoyl phosphate => L-Citrulline. Reaction R01398 (AP3564_10060), as in step 1 of module M00844.
4) L-Citrulline => N-(L-Arginino)succinate. Reaction R01954 (AP3564_19450), as in step 2 of module M00844.
5) N-(L-Arginino)succinate => L-Arginine. Reaction R01086 (AP3564_19445), as in step 3 of module M00844.
6) L-Arginine => CO2 + Ammonia. Reaction R13308.

[Further reactions]
* L-Glutamate <=> Ammonia. L-Glutamate + NAD+ + H2O <=> 2-Oxoglutarate + Ammonia + NADH + H+ (R00243, EC 1.4.1.2). Catalysed by glutamate dehydrogenase: AP3564_17320.
* L-Glutamate <=> Ammonia. L-Glutamate + NADP+ + H2O <=> 2-Oxoglutarate + Ammonia + NADPH + H+ (R00248, EC 1.4.1.4). Catalysed by glutamate dehydrogenase (NADP+): AP3564_14840.
* L-Glutamine => Ammonia. L-Glutamine + H2O <=> L-Glutamate + Ammonia (R00256, EC 3.5.1.2, 6.3.5.5). Catalysed by glutaminase: AP3564_02255; carbamoyl-phosphate synthase large subunit: AP3564_10055, AP3564_16540; carbamoyl-phosphate synthase small subunit: AP3564_10050, AP3564_16545; phosphoribosylformylglycinamidine synthase subunit PurQ / glutaminase: AP3564_00750.
* Urea <=> Urea-1-carboxylate. ATP + Urea + HCO3- <=> ADP + Orthophosphate + Urea-1-carboxylate (R00774, EC 6.3.4.6). Catalysed by urea/guanidine carboxylase: AP3564_07915.
* Urea-1-carboxylate => CO2. Urea-1-carboxylate + H2O <=> 2 CO2 + 2 Ammonia (R00005, EC 3.5.1.54). Catalysed by allophanate hydrolase: AP3564_07920.
* Urea => Ammonia + HCO3-. Urea + 2 H2O <=> HCO3- + 2 Ammonia (R13420, EC 3.5.1.5). Catalysed by urease subunit alpha: AP3564_12080; urease subunit beta: AP3564_12075; urease subunit gamma: AP3564_12070.
* 2-Oxoglutarate => L-Glutamate. L-Aspartate + 2-Oxoglutarate <=> Oxaloacetate + L-Glutamate (R00355, EC 2.6.1.1). Catalysed by aspartate aminotransferase: AP3564_16985.

[Modules complete in this genome]
* Ornithine biosynthesis, glutamate => ornithine (M00028)
* Arginine biosynthesis, ornithine => arginine (M00844)
